Pathway: D-Amino acid metabolism - Fontisubflavum oceani
KEGG pathway rhoc00470
Organism: Fontisubflavum oceani (Prokaryotes > Bacteria > Alphaproteobacteria > Fontisubflavum)
Projected from a reference pathway through KEGG orthologs, so not all of it need apply to this organism.
Class: Metabolism > Metabolism of other amino acids

Reactions
2,5-Dioxopentanoate => 2-Oxoglutarate. 2,5-Dioxopentanoate + NADP+ + H2O <=> 2-Oxoglutarate + NADPH + H+ (R00264, EC 1.2.1.26). Catalysed by 2,5-dioxopentanoate dehydrogenase: QTA57_14095.
D-Arginine => 5-Guanidino-2-oxopentanoate. D-Arginine + Acceptor + H2O <=> 5-Guanidino-2-oxopentanoate + Ammonia + Reduced acceptor (R11018, EC 1.4.99.6). Catalysed by D-arginine dehydrogenase: QTA57_01520.
D-Ornithine <=> 5-Amino-2-oxopentanoic acid. D-Ornithine + 2-Oxo acid <=> 5-Amino-2-oxopentanoic acid + D-Amino acid (R02459, EC 2.6.1.21). Catalysed by D-alanine transaminase: QTA57_05655.
D-Arginine <=> 5-Guanidino-2-oxopentanoate. D-Arginine + 2-Oxo acid <=> 5-Guanidino-2-oxopentanoate + D-Amino acid (R02924, EC 2.6.1.21). Catalysed by D-alanine transaminase: QTA57_05655.
L-Alanine <=> D-Alanine (R00401, EC 5.1.1.1). Catalysed by alanine racemase: alr (QTA57_12030).
D-Alanine <=> Pyruvate. D-Alanine + 2-Oxoglutarate <=> Pyruvate + D-Glutamate (R01148, EC 2.6.1.21). Catalysed by D-alanine transaminase: QTA57_05655.
D-Alanine => D-Alanyl-D-alanine. ATP + 2 D-Alanine <=> ADP + Orthophosphate + D-Alanyl-D-alanine (R01150, EC 6.3.2.4). Catalysed by D-alanine-D-alanine ligase: QTA57_17185.
D-Alanine <=> Pyruvate. D-Amino acid + Pyruvate <=> 2-Oxo acid + D-Alanine (R01344, EC 2.6.1.21). Catalysed by D-alanine transaminase: QTA57_05655.
L-Aspartate <=> D-Aspartate (R00491, EC 5.1.1.13). Catalysed by aspartate racemase: QTA57_15770.
D-Glutamine => D-Glutamate. D-Glutamine + H2O <=> D-Glutamate + Ammonia (R01579, EC 3.5.1.2). Catalysed by phosphoribosylformylglycinamidine synthase subunit PurQ / glutaminase: purQ (QTA57_15435).
D-Glutamate => N-Acetyl-D-glutamate. D-Glutamate + Acetyl-CoA <=> N-Acetyl-D-glutamate + CoA (R13096, EC 2.3.1.-). Catalysed by D-glutamate N-acetyltransferase: QTA57_05645.
N-Acetyl-D-glutamate <=> N-Acetyl-L-glutamate (R13097, EC 5.1.1.25). Catalysed by L-Ala-D/L-Glu epimerase / N-acetyl-D-glutamate racemase: QTA57_05650.
L-Glutamate <=> D-Glutamate (R00260, EC 5.1.1.3). Catalysed by glutamate racemase: QTA57_13470.
D-Phenylalanine <=> Phenylpyruvate. D-Phenylalanine + 2-Oxoglutarate <=> Phenylpyruvate + D-Glutamate (R01582, EC 2.6.1.21). Catalysed by D-alanine transaminase: QTA57_05655.
D-Lysine => 6-Amino-2-oxohexanoate. D-Lysine + 2-Oxo acid <=> 6-Amino-2-oxohexanoate + D-Amino acid (R02851, EC 2.6.1.21). Catalysed by D-alanine transaminase: QTA57_05655.
